# Multi-process regulation > circadian clock system > evening element regulation

Organism: Glycine max
Source: MapMan bin assignment (MapMan store resource 533)

Multi-process regulation > circadian clock system > evening element regulation > transcriptional co-activator (LNK) (8):
LOC100800895, LOC100816531, LOC100812174, LOC100797813, LOC100800977, LOC100781982, LOC100793985, LOC100781565

Multi-process regulation > circadian clock system > evening element regulation > clock factor (REVEILLE) (12):
- LOC100794389 (protein REVEILLE 6)
- MYB133 (MYB transcription factor MYB133)
- MYB136 (MYB transcription factor MYB136)
- LOC778090 (protein REVEILLE 5)
- LOC100783482 (protein REVEILLE 8)
- MYB118 (MYB transcription factor MYB118)
- LOC778166 (protein REVEILLE 6)
- LOC100797466 (protein REVEILLE 8)
- LOC100783949 (transcription factor ASG4-like)
- glyma.09g255300
- LOC100791774 (protein REVEILLE 6)
- LOC100807156 (protein REVEILLE 8)

Multi-process regulation > circadian clock system > evening element regulation > Evening Complex (EC) (17):
ELF3A, ELF3B, ELF4A, ELF4B, LOC100305734, LOC100305802, LOC100306717, LOC100499633, LOC100500360, LOC100788038, LOC100793086, LOC100797237, LOC100817992, LOC100820110, LOC102663657, LUXB, LUXC

Identifier: 27.1.6
Parent bin: Multi-process regulation > circadian clock system
Child terms with annotated genes: Multi-process regulation > circadian clock system > evening element regulation > transcriptional co-activator (LNK) (8); Multi-process regulation > circadian clock system > evening element regulation > clock factor (REVEILLE) (12); Multi-process regulation > circadian clock system > evening element regulation > Evening Complex (EC) (17)
